Organism: Glycine max
Source: MapMan bin assignment (PLAZA 5.0)

Outer envelope insertion system (2):
LOC100797622, LOC100784610

Outer envelope TOC system (16):
- Glyma.08G220000
- LOC100776079 (protein TOC75-3, chloroplastic)
- LOC100776898
- LOC100777600
- LOC100780336 (chaperone protein dnaJ 8, chloroplastic)
- LOC100780636 (E3 ubiquitin-protein ligase KEG)
- LOC100782594
- LOC100787890
- LOC100789098 (uncharacterized LOC100789098)
- LOC100789574 (E3 ubiquitin-protein ligase KEG)
- LOC100794483 (protein TOC75-3, chloroplastic)
- LOC100796846
- LOC100805258
- LOC100807107
- LOC100810931
- LOC102668152

Inner envelope TIC system (50):
LOC100791350, LOC100802919, LOC100793039, LOC100784001, Glyma.16G065300, Glyma.18G140900, LOC100811136, LOC100802935, LOC100783465, LOC100801248, LOC100819005, LOC100785176, Glyma.02G229000, LOC100783324, LOC100810328, LOC100803682, Glyma.16G181400, LOC100790904, LOC100781154, LOC100788741, LOC100818625, LOC100779056, LOC100794358, LOC100775556, LOC100808233,
LOC100802233, LOC100500693, LOC100779257, LOC100783173, LOC100796955, LOC100814078, LOC100781480, Glyma.14G129500, LOC100810630, LOC100813077, LOC100782783, LOC100819780, LOC100782684, LOC100777167, LOC100814196, LOC100787999, LOC121174911, LOC100802286, LOC100777693, LOC100804743, LOC100793781, LOC100818669, LOC100790611, LOC100791038, LOC100796920

Inner envelope Sec2 post-import insertion system (4):
LOC100790097, LOC100815558, LOC100803256, LOC100793437

Thylakoid membrane Sec1 system (5):
LOC102665921, LOC100810430, LOC100808959, LOC100815860, LOC100803415

Thylakoid membrane Tat system (8):
LOC100801670, LOC100799045, LOC100306385, LOC100788116, LOC100807037, LOC100500409, LOC100797959, LOC100781301

Thylakoid membrane SRP insertion system (14):
Glyma.09G102000 LOC100305795 LOC100499940 LOC100500557 LOC100782581 LOC100782796 LOC100791073 LOC100802546 LOC100809203 LOC100813782 LOC100815190 LOC100817173 LOC100818382 LOC121174134

MapMan bin: Protein translocation > chloroplast
Identifier: 23.1
Parent bin: Protein translocation
Child terms with annotated genes: Protein translocation > chloroplast > outer envelope insertion system (2); Protein translocation > chloroplast > outer envelope TOC translocation system (16); Protein translocation > chloroplast > inner envelope TIC translocation system (50); Protein translocation > chloroplast > inner envelope Sec2 post-import insertion system (4); Protein translocation > chloroplast > thylakoid membrane Sec1 translocation system (5); Protein translocation > chloroplast > thylakoid membrane Tat translocation system (8); Protein translocation > chloroplast > thylakoid membrane SRP insertion system (14)
